Organism: Camelimonas lactis. Proteins placed by automatic annotation (unreviewed entries).

Sub-pathway: IMP from hypoxanthine
Step 1 of 1: hypoxanthine phosphoribosyltransferase (EC 2.4.2.8). Genes: EV666_11186 (A0A4R2GQL4)
  IMP + diphosphate = hypoxanthine + 5-phospho-alpha-D-ribose 1-diphosphate [RHEA:17973]
  GMP + diphosphate = guanine + 5-phospho-alpha-D-ribose 1-diphosphate [RHEA:25424]

Pathway: IMP biosynthesis via salvage pathway (purine metabolism) in Camelimonas lactis.
